RUNX1 regulates transcription of genes involved in differentiation of HSCs

Organism: Caenorhabditis elegans
Source: Reactome R-CEL-8939236; GO: regulation of hematopoietic stem cell differentiation (GO:1902036)

Inferred computationally, by protein orthology, from the curated human pathway; names of forms and residue numbers follow that pathway's proteins.

References, PMID: 18787208, 22012064, 25749719, 22897851, 25394790

Part of: Transcriptional regulation by RUNX1

Steps (the source gives no order):

(1) ABL1 phosphorylates YAP1
Equation: ATP + yap-1 → phospho-yap-1 {O4'-phospho-L-tyrosine at 407} + ADP
Takes place in: nucleoplasm
Catalysed by: p-S456-ABL1 (abl-1), protein tyrosine kinase activity (EC 2.7.10.2)
Where:
  p-S456-ABL1 (abl-1): with O-phospho-L-serine at 456
References, PMID: 18280240

(2) RUNX1 binds YAP1
Equation: RUNX1:CBFB + yap-1 → RUNX1:CBFB:YAP1
Takes place in: nucleoplasm
Inhibited by: p-S456-ABL1 (abl-1)
Where:
  RUNX1:CBFB = complex of bro-1, RUNX1 (rnt-1)
  RUNX1:CBFB:YAP1 = complex of RUNX1:CBFB, yap-1
References, PMID: 18280240, 18701449
Follows, from another pathway: CBFB binds RUNX1 (in Regulation of RUNX1 Expression and Activity)

Members (4): abl-1, bro-1, rnt-1, yap-1